EMBL GEMs Listeria booriae FSL A5 0281: Alternate Carbon Metabolism
Organism: Listeria booriae FSL A5 0281
72 reactions and 73 genes.
The model file names no subsystems; reactions are grouped by the subsystem or pathway that their identifiers have in BiGG, VMH, KEGG or MetaCyc, so a group may be only a fragment of its pathway.

- 5-Dehydro-D-gluconate + H+ + NADPH <=> D-Gluconate + NADP+ in the cytosol. 5-dehydro-D-gluconate reductase (EC 1.1.1.69), encoded by WP_077916802.1.
- ATP + D-Gluconate => 6-Phospho-D-gluconate + ADP + H+ in the cytosol. Gluconokinase (EC 2.7.1.12), encoded by EP57_RS02275 [WP_036083815_1].
- Arbutin 6-phosphate + H2O => D-Glucose 6-phosphate + Hydroquinone in the cytosol. Arbutin 6-phosphate glucohydrolase (EC 3.2.1.86), encoded by EP57_RS05135 [WP_036084771_1] or EP57_RS05625 [WP_036084928_1] or EP57_RS13590 [WP_036087532_1].
- D-Glucose 1-phosphate <=> D-Glucose 6-phosphate in the cytosol. Phosphoglucomutase (EC 5.4.2.5), encoded by glmM [WP_036083242_1] or EP57_RS02380 [WP_036083867_1].
- N-acetylmuramate 6-phosphate + H2O => N-Acetyl-D-glucosamine 6-phosphate + D-Lactate in the cytosol. N-acetylmuramate 6-phosphate hydrolase (EC 4.2.1.126), encoded by murQ [WP_036087652_1].
- N-Acetyl-D-glucosamine 6-phosphate + H2O => Acetate + D-Glucosamine 6-phosphate in the cytosol. N-acetylglucosamine-6-phosphate deacetylase (EC 3.5.1.25), encoded by nagA [WP_036085943_1].
- D-Glucosamine 6-phosphate + H2O => D-Fructose 6-phosphate + Ammonium in the cytosol. Glucosamine-6-phosphate deaminase (EC 3.5.99.6), encoded by EP57_RS02500 [WP_036083910_1] or EP57_RS09055 [WP_036085942_1].
- D-Fructose 6-phosphate + H2O => D-Fructose + Phosphate in the cytosol. D-fructose 6-phosphate phosphatase, encoded by EP57_RS12145 [WP_036087092_1].
- ATP + D-Fructose => ADP + D-Fructose 6-phosphate + H+ in the cytosol. Hexokinase (D-fructose:ATP) (EC 2.7.1.4), encoded by EP57_RS10285 [WP_036086456_1].
- D-Mannitol 1-phosphate + NAD+ <=> D-Fructose 6-phosphate + H+ + NADH in the cytosol. Mannitol-1-phosphate 5-dehydrogenase (EC 1.1.1.17), encoded by EP57_RS09925 [WP_036086328_1].
- D-Mannose 6-phosphate <=> D-Fructose 6-phosphate in the cytosol. Mannose-6-phosphate isomerase (EC 5.3.1.8), encoded by EP57_RS03465 [WP_036084276_1] or EP57_RS09765 [WP_036086272_1] or manA [WP_036086814_1].
- D-Glucose <=> D-Fructose in the cytosol. Xylose isomerase (EC 5.3.1.5), encoded by xylA [WP_036084464_1].
- N-Acetyl-D-mannosamine 6-phosphate <=> N-Acetyl-D-glucosamine 6-phosphate in the cytosol. N-acetylmannosamine 6-phosphate epimerase (EC 5.1.3.9), encoded by EP57_RS12765 [WP_036087301_1].
- D-Glyceraldehyde + H+ + NADH <=> Glycerol + NAD+ in the cytosol. Alcohol dehydrogenase (glycerol) (EC 1.1.1.72), encoded by EP57_RS02260 [WP_036083811_1] or EP57_RS11405 [WP_052167653_1].
- Glycerol + NAD+ => Dihydroxyacetone + H+ + NADH in the cytosol. Glycerol dehydrogenase (EC 1.1.1.6), encoded by EP57_RS01590 [WP_036083565_1].
- ATP + Glycerol => ADP + Glycerol 3-phosphate + H+ in the cytosol. Glycerol kinase (EC 2.7.1.30), encoded by glpK [WP_036087862_1].
- Glycerol 3-phosphate + NADP+ <=> Dihydroxyacetone phosphate + H+ + NADPH in the cytosol. Glycerol-3-phosphate dehydrogenase (NADP) (EC 1.1.1.94), encoded by EP57_RS08570 [WP_036085849_1].
- L-Rhamnulose 1-phosphate <=> Dihydroxyacetone phosphate + L-Lactaldehyde in the cytosol. Rhamnulose-1-phosphate aldolase (EC 4.1.2.19), encoded by WP_036084879.1.
- D-Tagatose 1,6-biphosphate <=> Dihydroxyacetone phosphate + Glyceraldehyde 3-phosphate in the cytosol. Tagatose-bisphosphate aldolase (EC 4.1.2.40), encoded by EP57_RS03230 [WP_036084213_1].
- H2O + L-Lactaldehyde + NAD+ => 2 H+ + L-Lactate + NADH in the cytosol. Lactaldehyde dehydrogenase (EC 1.2.1.22), encoded by EP57_RS02260 [WP_036083811_1] or EP57_RS11410 [WP_052167654_1].
- H+ + L-Lactaldehyde + NADH <=> (S)-Propane-1,2-diol + NAD+ in the cytosol. Lacaldehyde reductase (S-propane-1,2-diol forming) (EC 1.1.1.77), encoded by fucO [WP_036084882_1].
- Glycerol 3-phosphate + H2O => Glycerol + Phosphate in the cytosol. Glycerol-3-phosphatase (EC 3.1.3.21), encoded by EP57_RS12145 [WP_036087092_1].
- Butanal + H2O + NAD+ => Butyrate (n-C4:0) + 2 H+ + NADH in the cytosol. Aldehyde dehydrogenase (butanal, NAD), encoded by EP57_RS11410 [WP_052167654_1].
- Allantoate + 2 H+ + 2 H2O => CO2 + 2 Ammonium + (-)-Ureidoglycolate in the cytosol. Allantoate amidohydrolase (EC 3.5.3.9), encoded by allC [WP_036087091_1].
- N-Acetyl-D-mannosamine + ATP => N-Acetyl-D-mannosamine 6-phosphate + ADP + H+ in the cytosol. N-acetyl-D-mannosamine kinase (EC 2.7.1.60), encoded by hprK [WP_036087389_1] or EP57_RS16110 [WP_036088406_1].
- D Arabinose <=> D-Ribulose in the cytosol. L-fucose isomerase (EC 5.3.1.3), encoded by mutS [WP_036085674_1].
- L-Arabinose <=> L-Ribulose in the cytosol. L-arabinose isomerase (EC 5.3.1.4), encoded by araA [WP_036083939_1].
- ATP + L-Ribulose => ADP + H+ + L-Ribulose 5-phosphate in the cytosol. L-ribulokinase (L-ribulose) (EC 2.7.1.16), encoded by EP57_RS02595 [WP_036084024_1] or EP57_RS05240 [WP_036084805_1].
- L-Ribulose 5-phosphate <=> D-Xylulose 5-phosphate in the cytosol. L-ribulose-phosphate 4-epimerase (EC 5.1.3.4), encoded by EP57_RS00725 [WP_036083236_1] or EP57_RS02590 [WP_036083941_1] or EP57_RS14840 [WP_036087978_1].
- L-ascorbate-6-phosphate + H2O => 3-keto-L-gulonate-6-phosphate + H+ in the cytosol. L-ascorbate 6-phosphate lactonase (EC 3.1.1.-), encoded by ulaG [WP_036087984_1].
- 3-keto-L-gulonate-6-phosphate + H+ => CO2 + L-Xylulose 5-phosphate in the cytosol. 3-keto-L-gulonate 6-phosphate decarboxylase (EC 4.1.1.85), encoded by EP57_RS14850 [WP_036088188_1].
- L-Xylulose 5-phosphate => L-Ribulose 5-phosphate in the cytosol. L-xylulose 5-phosphate 3-epimerase (EC 5.1.3.22), encoded by EP57_RS02590 [WP_036083941_1] or EP57_RS14845 [WP_036087980_1].
- H2O + 6pgg c => D-Glucose 6-phosphate + D-Glucose in the cytosol. 6-phospho-beta-glucosidase, encoded by EP57_RS05625 [WP_036084928_1] or EP57_RS13590 [WP_036087532_1].
- ATP + Deoxyribose => 2-Deoxy-D-ribose 5-phosphate + ADP + H+ in the cytosol. Deoxyribokinase (EC 2.7.1.15), encoded by EP57_RS06570 [WP_052167594_1].
- 2-Deoxy-D-ribose 5-phosphate => Acetaldehyde + Glyceraldehyde 3-phosphate in the cytosol. Deoxyribose-phosphate aldolase (EC 4.1.2.4), encoded by deoC [WP_036087506_1].
- Acetaldehyde + H2O + NAD+ => Acetate + 2 H+ + NADH in the cytosol. Aldehyde dehydrogenase (acetaldehyde, NAD) (EC 1.2.1.5), encoded by EP57_RS11410 [WP_052167654_1].
- 2-Deoxy-D-ribose 1-phosphate <=> 2-Deoxy-D-ribose 5-phosphate in the cytosol. Phosphopentomutase 2 (deoxyribose) (EC 5.4.2.7), encoded by deoB [WP_036087512_1].
- H2O + Sucrose 6-phosphate => D-Fructose + D-Glucose 6-phosphate in the cytosol. Beta-fructofuranosidase (EC 3.2.1.26), no gene assigned.
- ATP + D-Fructose 1-phosphate => ADP + D-Fructose 1,6-bisphosphate + H+ in the cytosol. Fructose-1-phosphate kinase (EC 2.7.1.56), encoded by EP57_RS00720 [WP_036083235_1] or pfkB [WP_036084053_1].
- H2O + Melibiose => D-Galactose + D-Glucose in the cytosol. A-galactosidase (melibiose) (EC 3.2.1.22), encoded by EP57_RS03650 [WP_036084339_1] or EP57_RS09235 [WP_036085997_1].
- ATP + D-Galactose <=> ADP + Alpha-D-Galactose 1-phosphate + H+ in the cytosol. Galactokinase (EC 2.7.1.6), encoded by EP57_RS13240 [WP_036087417_1].
- Galactitol 1-phosphate + NAD+ <=> H+ + NADH + D-Tagatose 6-phosphate in the cytosol. Galactitol-1-phosphate dehydrogenase (EC 1.1.1.251, 1.1.1.), no gene assigned.
- ATP + D-Tagatose 6-phosphate => ADP + H+ + D-Tagatose 1,6-biphosphate in the cytosol. Phosphofructokinase (EC 2.7.1.56), encoded by EP57_RS00720 [WP_036083235_1] or pfkA [WP_036087803_1].
- Hydroxypyruvate <=> 2-Hydroxy-3-oxopropanoate in the cytosol. Hydroxypyruvate isomerase (EC 5.3.1.22), encoded by EP57_RS03530 [WP_036084298_1].
- Myo-Inositol + NADP+ <=> H+ + NADPH + 2-Inosose in the cytosol. Ketoinositol reductase, encoded by EP57_RS09795 [WP_036086284_1].
- H2O + Lactose => D-Galactose + D-Glucose in the cytosol. B-galactosidase (EC 3.2.1.23), encoded by WP_036085028.1 or EP57_RS10915 [WP_036086658_1] or EP57_RS16075 [WP_036088397_1].
- H2O + Lactose => D-Galactose + D-Glucose in the periplasm. B-galactosidase (EC 3.2.1.23), encoded by EP57_RS16075 [WP_036088397_1].
- H2O + Maltoheptaose => D-Glucose + Maltohexaose in the cytosol. Maltodextrin glucosidase (maltoheptaose) (EC 3.2.1.20), encoded by EP57_RS00670 [WP_036083221_1] or EP57_RS09235 [WP_036085997_1].
- H2O + Maltohexaose => D-Glucose + Maltopentaose in the cytosol. Maltodextrin glucosidase (maltohexaose) (EC 3.2.1.20), encoded by EP57_RS00670 [WP_036083221_1] or EP57_RS09235 [WP_036085997_1].
- H2O + Maltopentaose => D-Glucose + Maltotetraose in the cytosol. Maltodextrin glucosidase (maltopentaose) (EC 3.2.1.74), encoded by EP57_RS00670 [WP_036083221_1] or EP57_RS09235 [WP_036085997_1].
- H2O + Maltotetraose => D-Glucose + Maltotriose in the cytosol. Maltodextrin glucosidase (maltotetraose), encoded by EP57_RS00670 [WP_036083221_1] or EP57_RS09235 [WP_036085997_1].
- H2O + Maltotriose => D-Glucose + Maltose in the cytosol. Maltodextrin glucosidase (maltotriose) (EC 3.2.1.20), encoded by EP57_RS00670 [WP_036083221_1] or EP57_RS09235 [WP_036085997_1].
- Trehalose <=> Maltose in the cytosol. Maltose trehalose isomerase (EC 5.4.99.16), encoded by EP57_RS03555 [WP_036084307_1].
- 2-Phosphoglycolate + H2O => Glycolate + Phosphate in the cytosol. Phosphoglycolate phosphatase (EC 3.1.3.18), encoded by EP57_RS02995 [WP_036084092_1] or ppaX [WP_036087391_1].
- D-Mannose 1-phosphate <=> D-Mannose 6-phosphate in the cytosol. Phosphomannomutase (EC 5.4.2.8), encoded by EP57_RS13265 [WP_036087425_1].
- H2O + D-Mannose 6-phosphate => D-Mannose + Phosphate in the cytosol. Mannose 6-phosphate phosphatase, encoded by EP57_RS12145 [WP_036087092_1] or EP57_RS12300 [WP_036087148_1].
- ATP + D-Mannose => ADP + H+ + D-Mannose 6-phosphate in the cytosol. Hexokinase (D-mannose:ATP) (EC 2.7.1.7), no gene assigned.
- Alpha-D-Ribose 1-phosphate <=> Alpha-D-Ribose 5-phosphate in the cytosol. Phosphopentomutase (EC 5.4.2, 5.4.2.2, 5.4.2.7), encoded by deoB [WP_036087512_1].
- H2O + Alpha-D-Ribose 5-phosphate => Phosphate + D-Ribose in the cytosol. Ribose 5-phosphate phosphatase, encoded by EP57_RS12145 [WP_036087092_1].
- ATP + D-Ribose => ADP + H+ + Alpha-D-Ribose 5-phosphate in the cytosol. Ribokinase (EC 2.7.1.15), encoded by EP57_RS06570 [WP_052167594_1].
- L-Rhamnose <=> L-Rhamnulose in the cytosol. L-rhamnose isomerase (EC 5.3.1.14), encoded by rhaA [WP_036084878_1].
- ATP + L-Rhamnulose => ADP + H+ + L-Rhamnulose 1-phosphate in the cytosol. Rhamnulokinase (EC 2.7.1.5), encoded by rhaB [WP_036084877_1].
- H2O + Sucrose => D-Fructose + D-Glucose in the cytosol. Sucrose hydrolyzing enzyme (EC 3.2.1.48), no gene assigned.
- H2O + Alpha,alpha'-Trehalose 6-phosphate => D-Glucose 6-phosphate + D-Glucose in the cytosol. Trehalose-6-phosphate hydrolase (EC 3.2.1.93), encoded by EP57_RS00375 [WP_036083080_1].
- UDPglucose <=> UDPgalactose in the cytosol. UDPglucose 4-epimerase (EC 5.1.3.2), encoded by EP57_RS01765 [WP_036083620_1] or EP57_RS01895 [WP_036083691_1] or EP57_RS03090 [WP_036084121_1] or EP57_RS04745 [WP_036084669_1] or EP57_RS12540 [WP_036087210_1] or galE [WP_036087418_1].
- 4-Methyl-2-oxopentanoate + CoA + Ferredoxin (oxidized form 4:2) <=> CO2 + H+ + Isovaleryl-CoA + Ferredoxin (reduced form 4:2) in the cytosol. 4-methyl-2-oxopentaoate dehydrogenase (ferredoxin), no gene assigned.
- (S)-3-Methyl-2-oxopentanoate + CoA + Ferredoxin (oxidized form 4:2) <=> CO2 + H+ + 2-Methylbutanoyl-CoA + Ferredoxin (reduced form 4:2) in the cytosol. 3-methyl-2-oxopentanoate dehydrogenase (ferredoxin), no gene assigned.
- D-Xylose <=> D-Xylulose in the cytosol. Xylose isomerase (EC 5.3.1.5), encoded by xylA [WP_036084464_1].
- ATP + D-Xylulose => ADP + H+ + D-Xylulose 5-phosphate in the cytosol. Xylulokinase (EC 2.7.1.17), encoded by xylB [WP_036084463_1] or EP57_RS05240 [WP_036084805_1].
- ATP + CoA + Propionate (n-C3:0) => ADP + Phosphate + Propanoyl-CoA in the cytosol. Acetate-CoA ligase (ADP-forming) (EC 6.2.1.13), no gene assigned.
- Phosphate + Propanoyl-CoA => CoA + Propanoyl phosphate in the cytosol. Phosphate acetyltransferase (EC 2.3.1.8), encoded by pta [WP_036086293_1].
- ADP + Propanoyl phosphate <=> ATP + Propionate (n-C3:0) in the cytosol. Propionate kinase (EC 2.7.2.15), encoded by EP57_RS14280 [WP_036087761_1].